Organism: Aeromonas hydrophila. Proteins placed by automatic annotation (unreviewed entries).

Member: dTDP-4-dehydrorhamnose reductase (EC 1.1.1.133). Genes: rmlD (B3FN89)
  dTDP-beta-L-rhamnose + NADP(+) = dTDP-4-dehydro-beta-L-rhamnose + NADPH + H(+) [RHEA:21796]

Pathway: LPS O-antigen biosynthesis (bacterial outer membrane biogenesis) in Aeromonas hydrophila.
